Organism: Paenibacillus paeoniae. Proteins placed by automatic annotation (unreviewed entries).

Sub-pathway: UDP-alpha-D-glucuronate from UDP-alpha-D-glucose
Step 1 of 1: UDP-glucose 6-dehydrogenase (EC 1.1.1.22). Genes: DX130_11275 (A0A371PMW1)
  UDP-alpha-D-glucose + 2 NAD(+) + H2O = UDP-alpha-D-glucuronate + 2 NADH + 3 H(+) [RHEA:23596]

Pathway: UDP-alpha-D-glucuronate biosynthesis (nucleotide-sugar biosynthesis) in Paenibacillus paeoniae.
